# RNA polymerase - Dickeya lacustris
KEGG pathway dlc03020
Organism: Dickeya lacustris (Prokaryotes > Bacteria > Enterobacteria > Dickeya)
Derived from the reference map by orthology, which does not show that the pathway is active here.
Class: Genetic Information Processing > Transcription

Genes
rpoB (O1Q98_10295): DNA-directed RNA polymerase subunit beta [K03043; EC 2.7.7.6]
rpoC (O1Q98_10290): DNA-directed RNA polymerase subunit beta' [K03046; EC 2.7.7.6]
rpoA (O1Q98_13735): DNA-directed RNA polymerase subunit alpha [K03040; EC 2.7.7.6]
rpoZ (O1Q98_11400): DNA-directed RNA polymerase subunit omega [K03060; EC 2.7.7.6]
